# Carbohydrate metabolism > sucrose metabolism > synthesis

Organism: Cyanidioschyzon merolae
Source: MapMan bin assignment (Mercator4 X4, Ensembl Plants 39)

Carbohydrate metabolism > sucrose metabolism > synthesis > cytosolic fructose-1,6-bisphosphatase (1):
CYME_CMP129C

Carbohydrate metabolism > sucrose metabolism > synthesis > cytosolic phosphoglucose isomerase (2):
CYME_CMO124C, CYME_CMT497C

Carbohydrate metabolism > sucrose metabolism > synthesis > cytosolic UDP-glucose pyrophosphorylase (1):
CYME_CMS159C

Identifier: 3.1.2
Parent bin: Carbohydrate metabolism > sucrose metabolism
Child terms with annotated genes: Carbohydrate metabolism > sucrose metabolism > synthesis > cytosolic fructose-1,6-bisphosphatase (1); Carbohydrate metabolism > sucrose metabolism > synthesis > cytosolic phosphoglucose isomerase (2); Carbohydrate metabolism > sucrose metabolism > synthesis > cytosolic UDP-glucose pyrophosphorylase (1)
